L-threonine biosynthesis in Sphingomonas panacisoli

Class: Amino-acid biosynthesis. Proteins placed by automatic annotation (unreviewed entries).

Sub-pathway: L-threonine from L-aspartate
Step 1 of 5: aspartate kinase (EC 2.7.2.4). Genes: FPZ24_00580 (A0A5B8LGA3)
  L-aspartate + ATP = 4-phospho-L-aspartate + ADP [RHEA:23776]
Step 2 of 5: aspartate-semialdehyde dehydrogenase (EC 1.2.1.11). Genes: asd (FPZ24_07500, A0A5B8LH21)
  L-aspartate 4-semialdehyde + phosphate + NADP(+) = 4-phospho-L-aspartate + NADPH + H(+) [RHEA:24284]
Step 4 of 5: homoserine kinase (EC 2.7.1.39). Genes: thrB (FPZ24_02710, A0A5B8LEF6)
  L-homoserine + ATP = O-phospho-L-homoserine + ADP + H(+) [RHEA:13985]
Step 5 of 5: threonine synthase (EC 4.2.3.1). Genes: FPZ24_00680 (A0A5B8LDJ7)
  O-phospho-L-homoserine + H2O = L-threonine + phosphate [RHEA:10840]

Not placed at a step:
Other members. Genes: FPZ24_03690 (A0A5B8LFQ3)
